Target: RRAGB
Organism: Homo sapiens
Evidence: text mining, prediction, high-throughput screens or automatic expansion of pathway diagrams; not curated as such by hand
Identifier: Q5VZM2
Protein name: Ras-related GTP-binding protein B

Text-mined or predicted regulation:
1. Transcription factors without a cited paper, each regulates transcription of RRAGB: CEBPA, CTCF, ETS1, FOS, FOXA1, GATA2, MITF, STAT1, TFAP2C [PAZAR, DoRothEA confidence D]; USF1, USF2 [ENCODE-proximal]